# Acarbose and validamycin biosynthesis - Alistipes sp. dk3624
KEGG pathway ald00525
Organism: Alistipes sp. dk3624 (Prokaryotes > Bacteria > Bacteroidota > Alistipes)
Projected from a reference pathway through KEGG orthologs, so not all of it need apply to this organism.
Class: Metabolism > Biosynthesis of other secondary metabolites

Reactions:
- D-Glucose 1-phosphate => dTDP-glucose. dTTP + D-Glucose 1-phosphate <=> Diphosphate + dTDP-glucose (R02328, EC 2.7.7.24). Catalysed by glucose-1-phosphate thymidylyltransferase: rfbA (GFH31_03555).
- dTDP-glucose => dTDP-4-oxo-6-deoxy-D-glucose. dTDP-glucose <=> dTDP-4-oxo-6-deoxy-D-glucose + H2O (R06513, EC 4.2.1.46). Catalysed by dTDP-glucose 4,6-dehydratase: rfbB (GFH31_10035), rfbB (GFH31_03540).

Compounds on the reference map, across all species:
D-Glucose 1-phosphate; dTDP-glucose; dTDP-4-amino-4,6-dideoxy-D-glucose; Acarbose; dTDP-4-oxo-6-deoxy-D-glucose; Validamycin A; 2-epi-5-epi-Valiolone; 2-epi-5-epi-Valiolone 7-phosphate; 5-epi-Valiolone 7-phosphate; 5-epi-Valiolone; 2-Keto-5-epi-valiolone; Valienone; Valienone 7-phosphate; Salbostatin; Cetoniacytone A; Validoxylamine A; alpha-D-Sedoheptulopyranose 7-phosphate; Acarbose 7IV-phosphate; 5-epi-Valiolol 7-phosphate; 1-epi-Valienol 7-phosphate; 1,7-Diphospho-1-epi-valienol; NDP-1-epi-valienol 7-phosphate; dTDP-acarviose-7-phosphate; 1-epi-Valienol 1-phosphate; NDP-1-epi-valienol; Salbostatin 6'-phosphate; Validamine 7-phosphate; Validone 7-phosphate; Validoxylamine A 7'-phosphate; 2-Amino-5-epi-valiolone; 2-Aminovalienone; Cetoniacytone B; Validamycin B; Valienol 1-phosphate; GDP-valienol; Valienol 7-phosphate

Related pathways:
- Pentose phosphate pathway; Amino sugar and nucleotide sugar metabolism
